A KEGG organism pathway
Organism: Blastochloris tepida (Prokaryotes > Bacteria > Alphaproteobacteria > Blastochloris)
Projected from a reference pathway through KEGG orthologs, so not all of it need apply to this organism.

[Reactions]
D-Ornithine <=> 5-Amino-2-oxopentanoic acid. D-Ornithine + 2-Oxo acid <=> 5-Amino-2-oxopentanoic acid + D-Amino acid (R02459, EC 2.6.1.21). Catalysed by D-alanine transaminase: BLTE_18560.
D-Arginine <=> 5-Guanidino-2-oxopentanoate. D-Arginine + 2-Oxo acid <=> 5-Guanidino-2-oxopentanoate + D-Amino acid (R02924, EC 2.6.1.21). Catalysed by D-alanine transaminase: BLTE_18560.
L-Alanine <=> D-Alanine (R00401, EC 5.1.1.1). Catalysed by alanine racemase: alr (BLTE_25270).
D-Alanine <=> Pyruvate. D-Alanine + 2-Oxoglutarate <=> Pyruvate + D-Glutamate (R01148, EC 2.6.1.21). Catalysed by D-alanine transaminase: BLTE_18560.
D-Alanine => D-Alanyl-D-alanine. ATP + 2 D-Alanine <=> ADP + Orthophosphate + D-Alanyl-D-alanine (R01150, EC 6.3.2.4). Catalysed by D-alanine-D-alanine ligase: ddl (BLTE_28850).
D-Alanine <=> Pyruvate. D-Amino acid + Pyruvate <=> 2-Oxo acid + D-Alanine (R01344, EC 2.6.1.21). Catalysed by D-alanine transaminase: BLTE_18560.
D-Glutamine => D-Glutamate. D-Glutamine + H2O <=> D-Glutamate + Ammonia (R01579, EC 3.5.1.2). Catalysed by phosphoribosylformylglycinamidine synthase subunit PurQ / glutaminase: purQ (BLTE_05620).
D-Glutamate => UDP-N-acetylmuramoyl-L-alanyl-D-glutamate. ATP + UDP-N-acetylmuramoyl-L-alanine + D-Glutamate <=> ADP + Orthophosphate + UDP-N-acetylmuramoyl-L-alanyl-D-glutamate (R02783, EC 6.3.2.9). Catalysed by UDP-N-acetylmuramoylalanine--D-glutamate ligase: murD (BLTE_02800).
D-Glutamate => N-Acetyl-D-glutamate. D-Glutamate + Acetyl-CoA <=> N-Acetyl-D-glutamate + CoA (R13096, EC 2.3.1.-). Catalysed by D-glutamate N-acetyltransferase: BLTE_04950.
N-Acetyl-D-glutamate <=> N-Acetyl-L-glutamate (R13097, EC 5.1.1.25). Catalysed by L-Ala-D/L-Glu epimerase / N-acetyl-D-glutamate racemase: BLTE_04940.
L-Glutamate <=> D-Glutamate (R00260, EC 5.1.1.3). Catalysed by glutamate racemase: murI (BLTE_05550).
D-Phenylalanine <=> Phenylpyruvate. D-Phenylalanine + 2-Oxoglutarate <=> Phenylpyruvate + D-Glutamate (R01582, EC 2.6.1.21). Catalysed by D-alanine transaminase: BLTE_18560.
LL-2,6-Diaminoheptanedioate <=> meso-2,6-Diaminoheptanedioate (R02735, EC 5.1.1.7). Catalysed by diaminopimelate epimerase: dapF (BLTE_32920).
meso-2,6-Diaminoheptanedioate => L-Lysine. meso-2,6-Diaminoheptanedioate <=> L-Lysine + CO2 (R00451, EC 4.1.1.20). Catalysed by diaminopimelate decarboxylase: lysA (BLTE_34580).
D-Lysine => 6-Amino-2-oxohexanoate. D-Lysine + 2-Oxo acid <=> 6-Amino-2-oxohexanoate + D-Amino acid (R02851, EC 2.6.1.21). Catalysed by D-alanine transaminase: BLTE_18560.

The pathway described above: D-Amino acid metabolism - Blastochloris tepida
KEGG pathway blag00470
Class: Metabolism > Metabolism of other amino acids
